Glutamate biosynthesis IV

Organism: Amborella trichopoda
Source: Plant Reactome R-ATR-1119535; GO: L-glutamate biosynthetic process (GO:0097054)

Inferred computationally, by protein orthology, from the curated rice pathway; names of forms and residue numbers follow that pathway's proteins.

Part of: Amino acid biosynthesis

Steps:

Reaction 1: glutamate synthesis (NADH dependent) plastidic
NADH + H+ + L-Gln + 2OG -> NAD+ + 2 L-Glu
Compartment: plastid stroma
Catalyst: GLT1, glutamate synthase (NADH) activity (EC 1.4.1.14)
Where:
  L-Gln = L-glutamine zwitterion
  2OG = 2-oxoglutarate(2-)
  L-Glu = L-glutamate(1-)
Follows, from another pathway: Formation of L-Gln from L-Glu in cytosol (in Glutamine biosynthesis I)

Participating genes (1): GLT1